Organism: Streptococcus hyointestinalis. Proteins placed by automatic annotation (unreviewed entries).

Sub-pathway: L-homoserine from L-aspartate
Step 1 of 3: aspartate kinase (EC 2.7.2.4). Genes: lysC (NCTC12224_00699, A0A380K577)
  L-aspartate + ATP = 4-phospho-L-aspartate + ADP [RHEA:23776]
Step 2 of 3: aspartate-semialdehyde dehydrogenase (EC 1.2.1.11). Genes: asd (NCTC12224_01554, A0A380K9S6)
  L-aspartate 4-semialdehyde + phosphate + NADP(+) = 4-phospho-L-aspartate + NADPH + H(+) [RHEA:24284]
Step 3 of 3: homoserine dehydrogenase (EC 1.1.1.3). Genes: hom (NCTC12224_01269, A0A380K9N2)
  L-homoserine + NADP(+) = L-aspartate 4-semialdehyde + NADPH + H(+) [RHEA:15761]

Sub-pathway: L-methionine from L-homocysteine (MetE route)
Step 1 of 1: 5-methyltetrahydropteroyltriglutamate--homocysteine S-methyltransferase (EC 2.1.1.14). Genes: metE (NCTC12224_01789, A0A380KDI4)
  5-methyltetrahydropteroyltri-L-glutamate + L-homocysteine = tetrahydropteroyltri-L-glutamate + L-methionine [RHEA:21196]

Sub-pathway: O-acetyl-L-homoserine from L-homoserine
Step 1 of 1: homoserine O-acetyltransferase (EC 2.3.1.31). Genes: metA (NCTC12224_01234, A0A380K7L2)
  L-homoserine + acetyl-CoA = O-acetyl-L-homoserine + CoA [RHEA:13701]

Pathway: L-methionine biosynthesis via de novo pathway (amino-acid biosynthesis) in Streptococcus hyointestinalis.
